A KEGG organism pathway
Organism: Companilactobacillus alimentarius (Prokaryotes > Bacteria > Bacilli > Companilactobacillus)
Projected from a reference pathway through KEGG orthologs, so not all of it need apply to this organism.

Reactions:
- Ammonia => L-Glutamine. ATP + L-Glutamate + Ammonia <=> ADP + Orthophosphate + L-Glutamine (R00253, EC 6.3.1.2). Catalysed by glutamine synthetase: LA20249_04560.
- L-Glutamine => Carbamoyl phosphate. 2 ATP + L-Glutamine + HCO3- + H2O <=> 2 ADP + Orthophosphate + L-Glutamate + Carbamoyl phosphate (R00575, EC 6.3.5.5). Catalysed by carbamoyl-phosphate synthase large subunit: LA20249_02850, LA20249_09350; carbamoyl-phosphate synthase small subunit: LA20249_02855, LA20249_09345.
- L-Glutamate <=> Ammonia. L-Glutamate + NADP+ + H2O <=> 2-Oxoglutarate + Ammonia + NADPH + H+ (R00248, EC 1.4.1.4). Catalysed by glutamate dehydrogenase (NADP+): LA20249_03135.
- L-Glutamine => Ammonia. L-Glutamine + H2O <=> L-Glutamate + Ammonia (R00256, EC 3.5.1.2, 6.3.5.5). Catalysed by carbamoyl-phosphate synthase large subunit: LA20249_02850, LA20249_09350; carbamoyl-phosphate synthase small subunit: LA20249_02855, LA20249_09345; phosphoribosylformylglycinamidine synthase subunit PurQ / glutaminase: LA20249_03900.

This pathway is Arginine biosynthesis - Companilactobacillus alimentarius.
KEGG pathway lali00220
Class: Metabolism > Amino acid metabolism
